Retinol metabolism in Aspergillus oryzae
Subsystem of panAsp_v2 (panAsp-GEM), a genome-scale metabolic model of Aspergillus oryzae. It holds 11 reactions and 10 genes.

reaction | equation | compartment | EC | gene rule | PMID
OtherAsp_R02124: retinol:NAD+ oxidoreductase | NAD(+) + Retinol <=> NADH + Retinal | cytoplasm | 1.1.1.1, 1.1.1.105 | cluster_10793 or cluster_13203 | -
OtherAsp_R02125: retinal:oxygen oxidoreductase | H2O + oxygen + Retinal => hydrogen peroxide + Retinoate | cytoplasm | 1.2.3.1 | cluster_1078 | -
OtherAsp_R08390 | oxygen + Retinoate + [Reduced NADPH---hemoprotein reductase] => H2O + [Oxidized NADPH---hemoprotein reductase] + all-trans-18-Hydroxyretinoic acid | cytoplasm | 1.14.14.-, 1.14.14.1 | cluster_3455 or cluster_6645 or cluster_7009 or cluster_7370 or cluster_7709 or cluster_8213 | -
OtherAsp_R08391 | NADPH + oxygen + Retinoate => H2O + NADP(+) + all-trans-5,6-Epoxyretinoic acid | cytoplasm | 1.14.14.-, 1.14.14.1 | cluster_6645 or cluster_7009 or cluster_7370 or cluster_7709 or cluster_8213 | -
OtherAsp_R08379: retinol: NADP+ oxidoreductase | NADP(+) + Retinol <=> NADPH + Retinal | cytoplasm | 1.1.1.300, 1.1.1.- | cluster_12118 | -
OtherAsp_R08380: 11-cis-retinol: NADP+ oxidoreductase | NADP(+) + 11-cis-Retinol <=> NADPH + 11-cis-Retinal | cytoplasm | 1.1.1.- | cluster_12118 | -
OtherAsp_R08383 | NADP(+) + 9-cis-Retinol <=> NADPH + 9-cis-Retinal | cytoplasm | 1.1.1.- | cluster_12118 | -
OtherAsp_R08384: retinal:oxygen oxidoreductase | H2O + oxygen + 9-cis-Retinal => hydrogen peroxide + 9-cis-Retinoic acid | cytoplasm | 1.2.3.1 | cluster_1078 | -
OtherAsp_R08392 | oxygen + Retinoate + [Reduced NADPH---hemoprotein reductase] => H2O + [Oxidized NADPH---hemoprotein reductase] + all-trans-4-Hydroxyretinoic acid | cytoplasm | 1.14.14.-, 1.14.14.1 | cluster_3455 or cluster_6645 or cluster_7009 or cluster_7370 or cluster_7709 or cluster_8213 | -
OtherAsp_R05041 | Bathorhodopsin => Lumirhodopsin | cytoplasm | - | - | -
OtherAsp_R06194 | Lumirhodopsin => Metarhodopsin | cytoplasm | - | - | -

Genes: cluster_10793, cluster_13203, cluster_1078, cluster_12118, cluster_3455, cluster_6645, cluster_7009, cluster_7370, cluster_7709, cluster_8213